Organism: Rhodobacter maris. Proteins placed by automatic annotation (unreviewed entries).

Sub-pathway: dTMP from thymine
Step 1 of 2: thymidine phosphorylase (EC 2.4.2.4); pyrimidine-nucleoside phosphorylase (EC 2.4.2.2). Genes: deoA (SAMN05877831_10310, A0A285S4I0)
  thymidine + phosphate = 2-deoxy-alpha-D-ribose 1-phosphate + thymine [RHEA:16037]

Pathway: dTMP biosynthesis via salvage pathway (pyrimidine metabolism) in Rhodobacter maris.
